Organism: Rattus norvegicus (translated from human by orthology)
Evidence: text mining, prediction, high-throughput screens or automatic expansion of pathway diagrams; not curated as such by hand

Text-mined or predicted regulation:
- A6HC66 regulates transcription of [this gene product] [HTRIdb, PAZAR, DoRothEA confidence D; PMID 19828020]
- Transcription factors without a cited paper, each regulates transcription of [this gene product]: A0A8I5ZMQ8 [ARACNe-GTEx, ENCODE-proximal, PAZAR, DoRothEA confidence D]; E2f4, Egr1, Ets1, Foxp1, Hnf4a, Tal1, Tfap2c [PAZAR, DoRothEA confidence D]

Target: Spryd7
Identifier: Q5M7T2
Protein name: SPRY domain-containing protein 7